# Phenylalanine metabolism - Alcaligenes aquatilis
KEGG pathway aaqu00360
Organism: Alcaligenes aquatilis (Prokaryotes > Bacteria > Betaproteobacteria > Alcaligenes)
Derived from the reference map by orthology, which does not show that the pathway is active here.
Only part of this genome's gene assignments is listed here.
Class: Metabolism > Amino acid metabolism

[Trans-cinnamate degradation, trans-cinnamate => acetyl-CoA (module M00545, complete in this genome)]
1. trans-Cinnamate => cis-3-(3-Carboxyethenyl)-3,5-cyclohexadiene-1,2-diol. trans-Cinnamate + Oxygen + NADH + H+ <=> cis-3-(3-Carboxyethenyl)-3,5-cyclohexadiene-1,2-diol + NAD+ (R06783, EC 1.14.12.19). Catalysed by 3-phenylpropionate/trans-cinnamate dioxygenase ferredoxin reductase component: D3M96_14795, D3M96_16050; 3-phenylpropionate/trans-cinnamate dioxygenase subunit alpha: D3M96_14775; 3-phenylpropionate/trans-cinnamate dioxygenase subunit beta: D3M96_14780; 3-phenylpropionate/trans-cinnamate dioxygenase ferredoxin component: D3M96_16045.
2. cis-3-(3-Carboxyethenyl)-3,5-cyclohexadiene-1,2-diol => trans-2,3-Dihydroxycinnamate. cis-3-(3-Carboxyethenyl)-3,5-cyclohexadiene-1,2-diol + NAD+ <=> trans-2,3-Dihydroxycinnamate + NADH + H+ (R06785, EC 1.3.1.87). Catalysed by 2,3-dihydroxy-2,3-dihydrophenylpropionate dehydrogenase: D3M96_14790.
3. From the substrate of step 1: trans-Cinnamate => trans-3-Hydroxycinnamate. Reaction R06781.
4. trans-3-Hydroxycinnamate => trans-2,3-Dihydroxycinnamate. trans-3-Hydroxycinnamate + Oxygen + NADH + H+ <=> trans-2,3-Dihydroxycinnamate + H2O + NAD+ (R06787, EC 1.14.13.127). Catalysed by 3-(3-hydroxy-phenyl)propionate hydroxylase: D3M96_03790.
5. trans-2,3-Dihydroxycinnamate => 2-Hydroxy-6-ketononatrienedioate. trans-2,3-Dihydroxycinnamate + Oxygen <=> 2-Hydroxy-6-ketononatrienedioate (R06788, EC 1.13.11.16). Catalysed by 2,3-dihydroxyphenylpropionate 1,2-dioxygenase: D3M96_14800.
6. 2-Hydroxy-6-ketononatrienedioate => 2-Hydroxy-2,4-pentadienoate. 2-Hydroxy-6-ketononatrienedioate + H2O <=> 2-Hydroxy-2,4-pentadienoate + Fumarate (R06789, EC 3.7.1.14). Catalysed by 2-hydroxy-6-oxonona-2,4-dienedioate hydrolase: D3M96_14805.
7. 2-Hydroxy-2,4-pentadienoate => 4-Hydroxy-2-oxopentanoate. 2-Hydroxy-2,4-pentadienoate + H2O <=> 4-Hydroxy-2-oxopentanoate (R02601, EC 4.2.1.80). Catalysed by 2-keto-4-pentenoate hydratase: D3M96_01475, D3M96_14810.
8. 4-Hydroxy-2-oxopentanoate => Acetaldehyde. Acetaldehyde + Pyruvate <=> 4-Hydroxy-2-oxopentanoate (R00750, EC 4.1.3.39). Catalysed by 4-hydroxy 2-oxovalerate aldolase: dmpG (D3M96_14820).
9. Acetaldehyde <=> Acetyl-CoA. Acetaldehyde + CoA + NAD+ <=> Acetyl-CoA + NADH + H+ (R00228, EC 1.2.1.10). Catalysed by acetaldehyde dehydrogenase: D3M96_14815.

[Phenylacetate degradation, phenylaxetate => acetyl-CoA/succinyl-CoA (module M00878, partly present)]
1. Phenylacetic acid => Phenylacetyl-CoA. ATP + Phenylacetic acid + CoA <=> AMP + Diphosphate + Phenylacetyl-CoA (R02539, EC 6.2.1.30). Catalysed by phenylacetate-CoA ligase: paaF (D3M96_12670).
2. Phenylacetyl-CoA => 2-(1,2-Epoxy-1,2-dihydrophenyl)acetyl-CoA. Phenylacetyl-CoA + Oxygen + NADPH + H+ <=> 2-(1,2-Epoxy-1,2-dihydrophenyl)acetyl-CoA + H2O + NADP+ (R09838, EC 1.14.13.149). Catalysed by ring-1,2-phenylacetyl-CoA epoxidase subunit PaaA: D3M96_12710; ring-1,2-phenylacetyl-CoA epoxidase subunit PaaC: paaI (D3M96_12700); ring-1,2-phenylacetyl-CoA epoxidase subunit PaaD: paaJ (D3M96_12695); ring-1,2-phenylacetyl-CoA epoxidase subunit PaaE: paaK (D3M96_12690).
3. 2-(1,2-Epoxy-1,2-dihydrophenyl)acetyl-CoA <=> 2-Oxepin-2(3H)-ylideneacetyl-CoA (R09837, EC 5.3.3.18). Catalysed by 2-(1,2-epoxy-1,2-dihydrophenyl)acetyl-CoA isomerase: D3M96_12680.
4. 2-Oxepin-2(3H)-ylideneacetyl-CoA => 3-Oxo-5,6-dehydrosuberyl-CoA semialdehyde. Reaction R09836.
5. 3-Oxo-5,6-dehydrosuberyl-CoA semialdehyde => 3-Oxo-5,6-dehydrosuberyl-CoA. Reaction R09820.
6. 3-Oxo-5,6-dehydrosuberyl-CoA => 5-Carboxy-2-pentenoyl-CoA. 3-Oxo-5,6-dehydrosuberyl-CoA + CoA <=> 5-Carboxy-2-pentenoyl-CoA + Acetyl-CoA (R09839, EC 2.3.1.223). Catalysed by 2-(1,2-epoxy-1,2-dihydrophenyl)acetyl-CoA isomerase: D3M96_12680.
7. 5-Carboxy-2-pentenoyl-CoA => (3S)-3-Hydroxyadipyl-CoA. 5-Carboxy-2-pentenoyl-CoA + H2O <=> (3S)-3-Hydroxyadipyl-CoA (R06942, EC 4.2.1.17). Catalysed by enoyl-CoA hydratase: D3M96_17810.
8. (3S)-3-Hydroxyadipyl-CoA => 3-Oxoadipyl-CoA. (3S)-3-Hydroxyadipyl-CoA + NAD+ <=> 3-Oxoadipyl-CoA + NADH + H+ (R06941, EC 1.1.1.157). Catalysed by 3-hydroxybutyryl-CoA dehydrogenase: D3M96_01370, D3M96_01650.
9. 3-Oxoadipyl-CoA => Succinyl-CoA. Reaction R00829.

[Further reactions]
* 3-(2,3-Dihydroxyphenyl)propanoate => 2-Hydroxy-6-oxonona-2,4-diene-1,9-dioate. 3-(2,3-Dihydroxyphenyl)propanoate + Oxygen <=> 2-Hydroxy-6-oxonona-2,4-diene-1,9-dioate (R04376, EC 1.13.11.16). Catalysed by 2,3-dihydroxyphenylpropionate 1,2-dioxygenase: D3M96_14800.
* 2-Hydroxy-6-oxonona-2,4-diene-1,9-dioate => Succinate + 2-Hydroxy-2,4-pentadienoate. 2-Hydroxy-2,4-pentadienoate + Succinate <=> 2-Hydroxy-6-oxonona-2,4-diene-1,9-dioate + H2O (R02603, EC 3.7.1.14). Catalysed by 2-hydroxy-6-oxonona-2,4-dienedioate hydrolase: D3M96_14805.
* 3-(3-Hydroxyphenyl)propanoic acid => 3-(2,3-Dihydroxyphenyl)propanoate. 3-(3-Hydroxyphenyl)propanoic acid + Oxygen + NADH + H+ <=> 3-(2,3-Dihydroxyphenyl)propanoate + H2O + NAD+ (R06786, EC 1.14.13.127). Catalysed by 3-(3-hydroxy-phenyl)propionate hydroxylase: D3M96_03790.
* Phenylpropanoate => cis-3-(Carboxy-ethyl)-3,5-cyclo-hexadiene-1,2-diol. Phenylpropanoate + Oxygen + NADH + H+ <=> cis-3-(Carboxy-ethyl)-3,5-cyclo-hexadiene-1,2-diol + NAD+ (R06782, EC 1.14.12.19). Catalysed by 3-phenylpropionate/trans-cinnamate dioxygenase ferredoxin reductase component: D3M96_14795, D3M96_16050; 3-phenylpropionate/trans-cinnamate dioxygenase subunit alpha: D3M96_14775; 3-phenylpropionate/trans-cinnamate dioxygenase subunit beta: D3M96_14780; 3-phenylpropionate/trans-cinnamate dioxygenase ferredoxin component: D3M96_16045.
* cis-3-(Carboxy-ethyl)-3,5-cyclo-hexadiene-1,2-diol => 3-(2,3-Dihydroxyphenyl)propanoate. cis-3-(Carboxy-ethyl)-3,5-cyclo-hexadiene-1,2-diol + NAD+ <=> 3-(2,3-Dihydroxyphenyl)propanoate + NADH + H+ (R06784, EC 1.3.1.87). Catalysed by 2,3-dihydroxy-2,3-dihydrophenylpropionate dehydrogenase: D3M96_14790.
* Phenylacetyl-CoA => Phenylacetic acid. Phenylacetyl-CoA + H2O <=> Phenylacetic acid + CoA (R09840, EC 3.1.2.-). Catalysed by acyl-CoA thioesterase: paaI (D3M96_12675).
* Phenylpyruvate <=> L-Phenylalanine. L-Phenylalanine + 2-Oxoglutarate <=> Phenylpyruvate + L-Glutamate (R00694, EC 2.6.1.1, 2.6.1.57, 2.6.1.9). Catalysed by aspartate aminotransferase: D3M96_00175; histidinol-phosphate aminotransferase: D3M96_12395; aromatic-amino-acid transaminase: D3M96_08960, D3M96_19035.
* D-Phenylalanine => Phenylpyruvate. D-Phenylalanine + H2O + Quinone <=> Phenylpyruvate + Ammonia + Hydroquinone (R01374, EC 1.4.5.1). Catalysed by D-amino-acid dehydrogenase: D3M96_00855, D3M96_09600, D3M96_12515, D3M96_16915.
* Phenylpyruvate => 2-Hydroxyphenylacetate. Phenylpyruvate + Oxygen <=> 2-Hydroxyphenylacetate + CO2 (R01372, EC 1.13.11.27). Catalysed by 4-hydroxyphenylpyruvate dioxygenase: hppD (D3M96_15170).
* Phenylacetaldehyde <=> Phenylacetic acid. Phenylacetaldehyde + NAD+ + H2O <=> Phenylacetic acid + NADH + H+ (R02536, EC 1.2.1.39). Catalysed by phenylacetaldehyde dehydrogenase: D3M96_01555.
* D-Phenylalanine <=> Phenylpyruvate. D-Phenylalanine + 2-Oxoglutarate <=> Phenylpyruvate + D-Glutamate (R01582, EC 2.6.1.21). Catalysed by D-alanine transaminase: D3M96_01095.
* 2-Phenylacetamide => Phenylacetic acid. 2-Phenylacetamide + H2O <=> Phenylacetic acid + Ammonia (R02540, EC 3.5.1.4). Catalysed by amidase: D3M96_00725, D3M96_11010.
* Phenethylamine <=> Phenylacetaldehyde. Phenethylamine + H2O + Acceptor <=> Phenylacetaldehyde + Ammonia + Reduced acceptor (R02612, EC 1.4.9.2). Catalysed by aralkylamine dehydrogenase light chain: D3M96_01580; aralkylamine dehydrogenase heavy chain: D3M96_01565.

[Modules complete in this genome]
* Trans-cinnamate degradation, trans-cinnamate => acetyl-CoA (M00545)
